# Carbohydrate metabolism > oligosaccharide metabolism > raffinose alpha-galactosidase

Organism: Davidia involucrata
Source: MapMan bin assignment (PLAZA 5.0)

Genes assigned to this bin (1):
- Dinv39589

Identifier: 3.4.4
Parent bin: Carbohydrate metabolism > oligosaccharide metabolism
